Organism: Natranaerovirga hydrolytica. Proteins placed by automatic annotation (unreviewed entries).

Sub-pathway: biotin from 7,8-diaminononanoate
Step 2 of 2: biotin synthase (EC 2.8.1.6). Genes: bioB (EDC19_1671, A0A4R1MKV2)
  (4R,5S)-dethiobiotin + (sulfur carrier)-SH + 2 reduced [2Fe-2S]-[ferredoxin] + 2 S-adenosyl-L-methionine = (sulfur carrier)-H + biotin + 2 5'-deoxyadenosine + 2 L-methionine + 2 oxidized [2Fe-2S]-[ferredoxin] [RHEA:22060]

Pathway: biotin biosynthesis (cofactor biosynthesis) in Natranaerovirga hydrolytica.
